KBase model GCF_000969645.2: Carotenoid biosynthesis
Organism: Janthinobacterium sp. B9-8
3 reactions and 2 genes.
The model file names no subsystems; reactions are grouped by the subsystem or pathway that their identifiers have in BiGG, VMH, KEGG or MetaCyc, so a group may be only a fragment of its pathway.

reaction | equation | compartment | EC | gene rule | PMID
rxn01489_c0: Geranylgeranyl-diphosphate:geranylgeranyl-diphosphate geranylgeranyltransferase | 2 Geranylgeranyl diphosphate => PPi + H+ + Prephytoene diphosphate | cytosol | 2.5.1.32, 2.5.1.99 | VN23_RS03930 and VN23_RS13205 | -
rxn02945_c0: prephytoene diphosphate:geranylgeranyl-diphosphate geranylgeranyltransferase | Prephytoene diphosphate => PPi + H+ + 15-cis-Phytoene | cytosol | 2.5.1.32 | VN23_RS03930 and VN23_RS13205 | -
rxn05031_c0: prephytoene diphosphate:geranylgeranyl-diphosphate geranylgeranyltransferase | Prephytoene diphosphate => PPi + H+ + Phytoene | cytosol | 2.5.1.32 | VN23_RS03930 and VN23_RS13205 | -

Genes: VN23_RS03930, VN23_RS13205